Pseudomonas fluorescens SBW25: enzymatic reactions outside pathways, EC 3.13

Source: PFLU216595Cyc

Reactions:
- 3-sulfinoalanine + H2O => H+ + L-alanine + sulfite (EC 3.13.1; RXN0-279)
   enzyme: cysteine sulfinate desulfinase, encoded by PFLU_RS06240
